MapMan bin: Cell wall organisation > cellulose > cellulose synthase complex (CSC) > CSC components > cellulose synthase (CesA)
Species: Daucus carota
Database: MapMan bin assignment (PLAZA 5.0)
Identifier: 21.1.1.1.1
Parent bin: Cell wall organisation > cellulose > cellulose synthase complex (CSC) > CSC components

Genes assigned to this bin (8):
- DCAR_006225
- DCAR_022397
- DCAR_005199
- DCAR_012579
- DCAR_018305
- DCAR_001144
- DCAR_029673
- DCAR_001518
